Pathway: Fatty acid degradation - Paralcaligenes sp. KSB-10
KEGG pathway park00071
Organism: Paralcaligenes sp. KSB-10 (Prokaryotes > Bacteria > Betaproteobacteria > Paralcaligenes)
Projected from a reference pathway through KEGG orthologs, so not all of it need apply to this organism.
Class: Metabolism > Lipid metabolism

beta-Oxidation (module M00087, complete in this genome):
1. Palmitoyl-CoA => trans-Hexadec-2-enoyl-CoA. Palmitoyl-CoA + FAD <=> trans-Hexadec-2-enoyl-CoA + FADH2 (R01279, EC 1.3.8.7, 1.3.99.-). Catalysed by acyl-CoA dehydrogenase: LSG25_07075, LSG25_11660, LSG25_12030, LSG25_00355, LSG25_02080; acyl-CoA dehydrogenase: LSG25_07915.
2. trans-Hexadec-2-enoyl-CoA <=> (S)-3-Hydroxyhexadecanoyl-CoA. (S)-3-Hydroxyhexadecanoyl-CoA <=> trans-Hexadec-2-enoyl-CoA + H2O (R04738, EC 4.2.1.17). Catalysed by enoyl-CoA hydratase: LSG25_18095.
3. (S)-3-Hydroxyhexadecanoyl-CoA <=> 3-Oxopalmitoyl-CoA. (S)-3-Hydroxyhexadecanoyl-CoA + NAD+ <=> 3-Oxopalmitoyl-CoA + NADH + H+ (R04737, EC 1.1.1.35). Catalysed by 3-hydroxyacyl-CoA dehydrogenase: LSG25_17330.
4. 3-Oxopalmitoyl-CoA <=> Tetradecanoyl-CoA + Acetyl-CoA. Tetradecanoyl-CoA + Acetyl-CoA <=> CoA + 3-Oxopalmitoyl-CoA (R03991, EC 2.3.1.16). Catalysed by acetyl-CoA acyltransferase: LSG25_17335.
5. Tetradecanoyl-CoA => trans-Tetradec-2-enoyl-CoA. Tetradecanoyl-CoA + FAD <=> trans-Tetradec-2-enoyl-CoA + FADH2 (R03990, EC 1.3.8.7, 1.3.99.-). Catalysed by acyl-CoA dehydrogenase: LSG25_07075, LSG25_11660, LSG25_12030, LSG25_00355, LSG25_02080; acyl-CoA dehydrogenase: LSG25_07915.
6. trans-Tetradec-2-enoyl-CoA <=> (S)-3-Hydroxytetradecanoyl-CoA. (S)-3-Hydroxytetradecanoyl-CoA <=> trans-Tetradec-2-enoyl-CoA + H2O (R04740, EC 4.2.1.17). Catalysed by enoyl-CoA hydratase: LSG25_18095.
7. (S)-3-Hydroxytetradecanoyl-CoA <=> 3-Oxotetradecanoyl-CoA. (S)-3-Hydroxytetradecanoyl-CoA + NAD+ <=> 3-Oxotetradecanoyl-CoA + NADH (R04739, EC 1.1.1.35). Catalysed by 3-hydroxyacyl-CoA dehydrogenase: LSG25_17330.
8. 3-Oxotetradecanoyl-CoA <=> Lauroyl-CoA + Acetyl-CoA. Lauroyl-CoA + Acetyl-CoA <=> CoA + 3-Oxotetradecanoyl-CoA (R03858, EC 2.3.1.16). Catalysed by acetyl-CoA acyltransferase: LSG25_17335.
9. Lauroyl-CoA => 2-trans-Dodecenoyl-CoA. Lauroyl-CoA + FAD <=> 2-trans-Dodecenoyl-CoA + FADH2 (R03857, EC 1.3.8.7, 1.3.99.-). Catalysed by acyl-CoA dehydrogenase: LSG25_07075, LSG25_11660, LSG25_12030, LSG25_00355, LSG25_02080; acyl-CoA dehydrogenase: LSG25_07915.
10. 2-trans-Dodecenoyl-CoA <=> (S)-3-Hydroxydodecanoyl-CoA. (S)-3-Hydroxydodecanoyl-CoA <=> 2-trans-Dodecenoyl-CoA + H2O (R04170, EC 4.2.1.17). Catalysed by enoyl-CoA hydratase: LSG25_18095.
11. (S)-3-Hydroxydodecanoyl-CoA <=> 3-Oxododecanoyl-CoA. (S)-3-Hydroxydodecanoyl-CoA + NAD+ <=> 3-Oxododecanoyl-CoA + NADH + H+ (R04741, EC 1.1.1.35). Catalysed by 3-hydroxyacyl-CoA dehydrogenase: LSG25_17330.
12. 3-Oxododecanoyl-CoA <=> Decanoyl-CoA + Acetyl-CoA. Decanoyl-CoA + Acetyl-CoA <=> CoA + 3-Oxododecanoyl-CoA (R04742, EC 2.3.1.16). Catalysed by acetyl-CoA acyltransferase: LSG25_17335.
13. Decanoyl-CoA => trans-Dec-2-enoyl-CoA. Decanoyl-CoA + FAD <=> trans-Dec-2-enoyl-CoA + FADH2 (R04754, EC 1.3.8.7, 1.3.99.-). Catalysed by acyl-CoA dehydrogenase: LSG25_07075, LSG25_11660, LSG25_12030, LSG25_00355, LSG25_02080; acyl-CoA dehydrogenase: LSG25_07915.
14. trans-Dec-2-enoyl-CoA <=> (S)-Hydroxydecanoyl-CoA. (S)-Hydroxydecanoyl-CoA <=> trans-Dec-2-enoyl-CoA + H2O (R04744, EC 4.2.1.17). Catalysed by enoyl-CoA hydratase: LSG25_18095.
15. (S)-Hydroxydecanoyl-CoA <=> 3-Oxodecanoyl-CoA. (S)-Hydroxydecanoyl-CoA + NAD+ <=> 3-Oxodecanoyl-CoA + NADH + H+ (R04743, EC 1.1.1.35). Catalysed by 3-hydroxyacyl-CoA dehydrogenase: LSG25_17330.
16. 3-Oxodecanoyl-CoA <=> Octanoyl-CoA + Acetyl-CoA. Octanoyl-CoA + Acetyl-CoA <=> CoA + 3-Oxodecanoyl-CoA (R03778, EC 2.3.1.16). Catalysed by acetyl-CoA acyltransferase: LSG25_17335.
17. Octanoyl-CoA => trans-Oct-2-enoyl-CoA. Octanoyl-CoA + FAD <=> trans-Oct-2-enoyl-CoA + FADH2 (R03777, EC 1.3.8.7, 1.3.99.-). Catalysed by acyl-CoA dehydrogenase: LSG25_07075, LSG25_11660, LSG25_12030, LSG25_00355, LSG25_02080; acyl-CoA dehydrogenase: LSG25_07915.
18. trans-Oct-2-enoyl-CoA <=> (S)-3-Hydroxyoctanoyl-CoA. (S)-3-Hydroxyoctanoyl-CoA <=> trans-Oct-2-enoyl-CoA + H2O (R04746, EC 4.2.1.17). Catalysed by enoyl-CoA hydratase: LSG25_18095.
19. (S)-3-Hydroxyoctanoyl-CoA <=> 3-Oxooctanoyl-CoA. (S)-3-Hydroxyoctanoyl-CoA + NAD+ <=> 3-Oxooctanoyl-CoA + NADH + H+ (R04745, EC 1.1.1.35). Catalysed by 3-hydroxyacyl-CoA dehydrogenase: LSG25_17330.
20. 3-Oxooctanoyl-CoA <=> Hexanoyl-CoA + Acetyl-CoA. Hexanoyl-CoA + Acetyl-CoA <=> CoA + 3-Oxooctanoyl-CoA (R04747, EC 2.3.1.16). Catalysed by acetyl-CoA acyltransferase: LSG25_17335.
21. Hexanoyl-CoA => trans-Hex-2-enoyl-CoA. Hexanoyl-CoA + FAD <=> trans-Hex-2-enoyl-CoA + FADH2 (R04751, EC 1.3.8.7, 1.3.99.-). Catalysed by acyl-CoA dehydrogenase: LSG25_07075, LSG25_11660, LSG25_12030, LSG25_00355, LSG25_02080; acyl-CoA dehydrogenase: LSG25_07915.
22. trans-Hex-2-enoyl-CoA <=> (S)-Hydroxyhexanoyl-CoA. (S)-Hydroxyhexanoyl-CoA <=> trans-Hex-2-enoyl-CoA + H2O (R04749, EC 4.2.1.17). Catalysed by enoyl-CoA hydratase: LSG25_18095.
23. (S)-Hydroxyhexanoyl-CoA <=> 3-Oxohexanoyl-CoA. (S)-Hydroxyhexanoyl-CoA + NAD+ <=> 3-Oxohexanoyl-CoA + NADH + H+ (R04748, EC 1.1.1.35). Catalysed by 3-hydroxyacyl-CoA dehydrogenase: LSG25_17330.
24. 3-Oxohexanoyl-CoA <=> Butanoyl-CoA + Acetyl-CoA. Acetyl-CoA + Butanoyl-CoA <=> CoA + 3-Oxohexanoyl-CoA (R01177, EC 2.3.1.16, 2.3.1.9). Catalysed by acetyl-CoA C-acetyltransferase: LSG25_05975, LSG25_15295, LSG25_15385, LSG25_03175; acetyl-CoA acyltransferase: LSG25_17335.
25. Butanoyl-CoA => Crotonoyl-CoA. Butanoyl-CoA + FAD <=> FADH2 + Crotonoyl-CoA (R01175, EC 1.3.8.7, 1.3.99.-). Catalysed by acyl-CoA dehydrogenase: LSG25_07075, LSG25_11660, LSG25_12030, LSG25_00355, LSG25_02080; acyl-CoA dehydrogenase: LSG25_07915.
26. Crotonoyl-CoA <=> (S)-3-Hydroxybutanoyl-CoA. (S)-3-Hydroxybutanoyl-CoA <=> Crotonoyl-CoA + H2O (R03026, EC 4.2.1.17). Catalysed by enoyl-CoA hydratase: LSG25_18095.
27. (S)-3-Hydroxybutanoyl-CoA <=> Acetoacetyl-CoA. (S)-3-Hydroxybutanoyl-CoA + NAD+ <=> Acetoacetyl-CoA + NADH + H+ (R01975, EC 1.1.1.35). Catalysed by 3-hydroxyacyl-CoA dehydrogenase: LSG25_17330.
28. Acetoacetyl-CoA <=> Acetyl-CoA. 2 Acetyl-CoA <=> CoA + Acetoacetyl-CoA (R00238, EC 2.3.1.16, 2.3.1.9). Catalysed by acetyl-CoA C-acetyltransferase: LSG25_05975, LSG25_15295, LSG25_15385, LSG25_03175; acetyl-CoA acyltransferase: LSG25_17335.

Further reactions:
  Hexadecanoic acid <=> Palmitoyl-CoA. ATP + Hexadecanoic acid + CoA <=> AMP + Palmitoyl-CoA + Diphosphate (R01280, EC 6.2.1.3). Catalysed by long-chain-fatty-acid---CoA ligase: LSG25_08045, LSG25_12570.
  Glutaryl-CoA => Crotonoyl-CoA. Glutaryl-CoA + FAD <=> FADH2 + Crotonoyl-CoA + CO2 (R02487, EC 1.3.8.6). Catalysed by glutaryl-CoA dehydrogenase: LSG25_10570.
  Primary alcohol <=> Aldehyde. Primary alcohol + NAD+ <=> Aldehyde + NADH + H+ (R00623, EC 1.1.1.1). Catalysed by S-(hydroxymethyl)glutathione dehydrogenase / alcohol dehydrogenase: LSG25_14605.
  Aldehyde <=> Fatty acid. Aldehyde + NAD+ + H2O <=> Fatty acid + NADH + H+ (R00631, EC 1.2.1.3). Catalysed by aldehyde dehydrogenase (NAD+): LSG25_10700.
  Oxidized rubredoxin => Reduced rubredoxin. 2 Reduced rubredoxin + NAD+ + H+ <=> 2 Oxidized rubredoxin + NADH (R02000, EC 1.18.1.3). Catalysed by 3-phenylpropionate/trans-cinnamate dioxygenase ferredoxin reductase component: LSG25_10215.

Modules complete in this genome:
  beta-Oxidation, acyl-CoA synthesis (M00086)
  beta-Oxidation (M00087)
